Organism: Phascolarctobacterium succinatutens YIT 12067. Proteins placed by automatic annotation (unreviewed entries).

Member: glucosamine-1-phosphate N-acetyltransferase (EC 2.3.1.157); UDP-N-acetylglucosamine diphosphorylase (EC 2.7.7.23). Genes: glmU (HMPREF9443_00550, E8LCI1)
  alpha-D-glucosamine 1-phosphate + acetyl-CoA = N-acetyl-alpha-D-glucosamine 1-phosphate + CoA + H(+) [RHEA:13725]
  N-acetyl-alpha-D-glucosamine 1-phosphate + UTP + H(+) = UDP-N-acetyl-alpha-D-glucosamine + diphosphate [RHEA:13509]
Member: UDP-3-O-(3-hydroxymyristoyl)glucosamine N-acyltransferase (EC 2.3.1.191). Genes: lpxD (HMPREF9443_00596, E8LCM7)
  a UDP-3-O-[(3R)-3-hydroxyacyl]-alpha-D-glucosamine + a (3R)-hydroxyacyl-[ACP] = a UDP-2-N,3-O-bis[(3R)-3-hydroxyacyl]-alpha-D-glucosamine + holo-[ACP] + H(+) [RHEA:53836]
Member: lipid-A-disaccharide synthase (EC 2.4.1.182). Genes: lpxB (HMPREF9443_00602, E8LCN3)
  a lipid X + a UDP-2-N,3-O-bis[(3R)-3-hydroxyacyl]-alpha-D-glucosamine = a lipid A disaccharide + UDP + H(+) [RHEA:67828]

Pathway: LPS lipid A biosynthesis (bacterial outer membrane biogenesis) in Phascolarctobacterium succinatutens YIT 12067.
